alpha-Linolenic acid metabolism - Pseudocercospora fijiensis
KEGG pathway pfj00592
Organism: Pseudocercospora fijiensis (Eukaryotes > Fungi > Ascomycetes > Dothideomycetes)
The steps and any description are KEGG's general ones. This genome's genes are matched to them by orthology.
Class: Metabolism > Lipid metabolism

Reactions
OPC8-CoA => trans-2-Enoyl-OPC8-CoA. OPC8-CoA + FAD <=> trans-2-Enoyl-OPC8-CoA + FADH2 (R07888, EC 1.3.3.6). Catalysed by acyl-CoA oxidase: MYCFIDRAFT_210972, MYCFIDRAFT_28800.
3-Oxo-OPC8-CoA => OPC6-CoA. OPC6-CoA + Acetyl-CoA <=> CoA + 3-Oxo-OPC8-CoA (R07891, EC 2.3.1.16). Catalysed by acetyl-CoA acyltransferase 1: MYCFIDRAFT_210863, MYCFIDRAFT_46096, MYCFIDRAFT_53449, MYCFIDRAFT_79474.
OPC6-CoA => trans-2-Enoyl-OPC6-CoA. OPC6-CoA + FAD <=> trans-2-Enoyl-OPC6-CoA + FADH2 (R07892, EC 1.3.3.6). Catalysed by acyl-CoA oxidase: MYCFIDRAFT_210972, MYCFIDRAFT_28800.
3-Oxo-OPC6-CoA => OPC4-CoA. OPC4-CoA + Acetyl-CoA <=> CoA + 3-Oxo-OPC6-CoA (R07895, EC 2.3.1.16). Catalysed by acetyl-CoA acyltransferase 1: MYCFIDRAFT_210863, MYCFIDRAFT_46096, MYCFIDRAFT_53449, MYCFIDRAFT_79474.
OPC4-CoA => trans-2-Enoyl-OPC4-CoA. OPC4-CoA + FAD <=> trans-2-Enoyl-OPC4-CoA + FADH2 (R07896, EC 1.3.3.6). Catalysed by acyl-CoA oxidase: MYCFIDRAFT_210972, MYCFIDRAFT_28800.
3-Oxo-OPC4-CoA => (+)-7-Isojasmonic acid CoA. (+)-7-Isojasmonic acid CoA + Acetyl-CoA <=> CoA + 3-Oxo-OPC4-CoA (R07899, EC 2.3.1.16). Catalysed by acetyl-CoA acyltransferase 1: MYCFIDRAFT_210863, MYCFIDRAFT_46096, MYCFIDRAFT_53449, MYCFIDRAFT_79474.
Phosphatidylcholine => (9Z,12Z,15Z)-Octadecatrienoic acid. Phosphatidylcholine + H2O <=> 1-Acyl-sn-glycero-3-phosphocholine + (9Z,12Z,15Z)-Octadecatrienoic acid (R07859, EC 3.1.1.4). Catalysed by TAG lipase / steryl ester hydrolase / phospholipase A2 / LPA acyltransferase: MYCFIDRAFT_160437; cytosolic phospholipase A2: MYCFIDRAFT_169277, MYCFIDRAFT_56329.
